# Protein homeostasis > ubiquitin-proteasome system > ubiquitin-fold protein conjugation > ubiquitin conjugation (ubiquitylation) > ubiquitin-ligase E3 activities > RING-domain E3 ligase activities > E3 ubiquitin ligase (LOG2/LUL)

Organism: Carica papaya
Source: MapMan bin assignment (PLAZA 5.0)

Genes assigned to this bin (4):
- Cpa.g.sc102.1
- Cpa.g.sc16.23
- Cpa.g.sc48.20
- Cpa.g.sc898.2

Identifier: 19.2.2.1.4.3.10
Parent bin: Protein homeostasis > ubiquitin-proteasome system > ubiquitin-fold protein conjugation > ubiquitin conjugation (ubiquitylation) > ubiquitin-ligase E3 activities > RING-domain E3 ligase activities
